# Tyrosine metabolism - Syntrophobacter fumaroxidans
KEGG pathway sfu00350
Organism: Syntrophobacter fumaroxidans (Prokaryotes > Bacteria > Thermodesulfobacteriota > Syntrophobacter)
Projected from a reference pathway through KEGG orthologs, so not all of it need apply to this organism.
Class: Metabolism > Amino acid metabolism

## Reactions
  L-Tyrosine <=> 3-(4-Hydroxyphenyl)pyruvate. L-Tyrosine + 2-Oxoglutarate <=> 3-(4-Hydroxyphenyl)pyruvate + L-Glutamate (R00734, EC 2.6.1.1, 2.6.1.9). Catalysed by aspartate aminotransferase: Sfum_1665; histidinol-phosphate aminotransferase: Sfum_2015, Sfum_2116; aspartate aminotransferase: Sfum_1171.
  4-Hydroxyphenylacetaldehyde => 4-Hydroxyphenylethanol. 4-Hydroxyphenylethanol + NAD+ <=> 4-Hydroxyphenylacetaldehyde + NADH + H+ (R04304, EC 1.1.1.90). Catalysed by aryl-alcohol dehydrogenase: Sfum_0304.
  Succinate semialdehyde => Succinate. Succinate semialdehyde + NAD+ + H2O <=> Succinate + NADH + H+ (R00713, EC 1.2.1.16). Catalysed by succinate-semialdehyde dehydrogenase / glutarate-semialdehyde dehydrogenase: Sfum_3073.
  Succinate semialdehyde => Succinate. Succinate semialdehyde + NADP+ + H2O <=> Succinate + NADPH + H+ (R00714, EC 1.2.1.16, 1.2.1.79). Catalysed by succinate-semialdehyde dehydrogenase / glutarate-semialdehyde dehydrogenase: Sfum_3073.
  3,4-Dihydroxyphenylethyleneglycol <=> 3,4-Dihydroxymandelaldehyde. 3,4-Dihydroxyphenylethyleneglycol + NAD+ <=> 3,4-Dihydroxymandelaldehyde + NADH + H+ (R04880, EC 1.1.1.1). Catalysed by alcohol dehydrogenase, propanol-preferring: Sfum_0829.
